Aminobenzoate degradation in unclassified Alistipes (metagenomic species pangenome msp_1727)
Subsystem of Gut microbiome atlas model msp_1727, a genome-scale metabolic model of unclassified Alistipes (metagenomic species pangenome msp_1727). It holds 6 reactions.
The model file names no subsystems; reactions are grouped by the subsystem or pathway that their identifiers have in BiGG, VMH, KEGG or MetaCyc, so a group may be only a fragment of its pathway.

1. 4-Hydroxybenzoate carboxy-lyase (rxn00921), EC 4.1.1.61
   H+ + 4-Hydroxybenzoate => CO2 + Phenol  (cytosol)

2. 4-Nitrophenyl phosphate phosphohydrolase (rxn02166), EC 3.1.3.1, 3.1.3.2, 3.1.3.41
   H2O + 4-Nitrophenyl phosphate => Phosphate + H+ + PNP  (cytosol)

3. anthranilyl-CoA,NADH:oxygen oxidoreductase (de-aromatizing) (rxn02808), EC 1.14.13.40
   2 NADH + O2 + 2 H+ + Anthranilyl-CoA => H2O + 2 NAD + 2-Amino-5-oxo-cyclohex-1-enecarboxy-CoA  (cytosol)

4. anthranilyl-CoA,NADH:oxygen oxidoreductase (de-aromatizing) (rxn02809), EC 1.14.13.40
   2 NADPH + O2 + 2 H+ + Anthranilyl-CoA => H2O + 2 NADP + 2-Amino-5-oxo-cyclohex-1-enecarboxy-CoA  (cytosol)

5. NADPH:p-benzoquinone oxidoreductase (rxn03558), EC 1.6.5.6, 1.6.5.2
   NADPH + H+ + Chinone => NADP + Quinol  (cytosol)

6. Nitrile aminohydrolase (rxn03870), EC 3.5.5.1
   2 H2O + Cyanobenzene <=> NH3 + Benzoate  (cytosol)